Protoheme biosynthesis in Leptospira borgpetersenii serovar Hardjo-bovis str. JB197

Class: Porphyrin-containing compound metabolism. Proteins placed by automatic annotation (unreviewed entries).

Member: coproporphyrinogen III oxidase (coproporphyrin-forming) (EC 1.3.3.15). Genes: hemY (LBJ_4017, Q04NU8)
  coproporphyrinogen III + 3 O2 = coproporphyrin III + 3 H2O2 [RHEA:43436]
